Organism: Ruegeria marina. Proteins placed by automatic annotation (unreviewed entries).

Other members. Genes: SAMN04488239_12726 (A0A1G7EWC3)

Pathway: nitrate reduction (assimilation) (nitrogen metabolism) in Ruegeria marina.
